Organism: Nitrosomonas aestuarii. Proteins placed by automatic annotation (unreviewed entries).

Sub-pathway: glutaryl-CoA from L-lysine
Step 6 of 6: dihydrolipoyllysine-residue succinyltransferase (EC 2.3.1.61). Genes: SAMN05216302_10335 (A0A1I4F5T2)
  N(6)-[(R)-dihydrolipoyl]-L-lysyl-[protein] + succinyl-CoA = N(6)-[(R)-S(8)-succinyldihydrolipoyl]-L-lysyl-[protein] + CoA [RHEA:15213]

Pathway: L-lysine degradation via saccharopine pathway (amino-acid degradation) in Nitrosomonas aestuarii.
